Organism: Segnochrobactrum spirostomi. Proteins placed by automatic annotation (unreviewed entries).

Sub-pathway: menaquinol from 1,4-dihydroxy-2-naphthoate
Step 2 of 2: demethylmenaquinone methyltransferase (EC 2.1.1.163); 2-methoxy-6-polyprenyl-1,4-benzoquinol methylase (EC 2.1.1.201). Genes: ubiE (F0357_09860, A0A6A7Y2I0)
  a 2-demethylmenaquinol + S-adenosyl-L-methionine = a menaquinol + S-adenosyl-L-homocysteine + H(+) [RHEA:42640]
  a 2-methoxy-6-(all-trans-polyprenyl)benzene-1,4-diol + S-adenosyl-L-methionine = a 5-methoxy-2-methyl-3-(all-trans-polyprenyl)benzene-1,4-diol + S-adenosyl-L-homocysteine + H(+) [RHEA:28286]

Pathway: menaquinone biosynthesis (quinol/quinone metabolism) in Segnochrobactrum spirostomi.
